# Aminoacyl-tRNA biosynthesis - Vibrio japonicus
KEGG pathway vjp00970
Organism: Vibrio japonicus (Prokaryotes > Bacteria > other Gammaproteobacteria > Vibrio)
The steps and any description are KEGG's general ones. This genome's genes are matched to them by orthology.
Class: Genetic Information Processing > Translation

Reactions
* L-Tyrosine => L-Tyrosyl-tRNA(Tyr). ATP + L-Tyrosine + tRNA(Tyr) <=> AMP + Diphosphate + L-Tyrosyl-tRNA(Tyr) (R02918, EC 6.1.1.1). Catalysed by tyrosyl-tRNA synthetase: tyrS (NP165_10700), tyrS (NP165_15320).
* L-Alanine => L-Alanyl-tRNA. ATP + L-Alanine + tRNA(Ala) <=> AMP + Diphosphate + L-Alanyl-tRNA (R03038, EC 6.1.1.7). Catalysed by alanyl-tRNA synthetase: alaS (NP165_01980), NP165_09730.
* L-Arginine => L-Arginyl-tRNA(Arg). ATP + L-Arginine + tRNA(Arg) <=> AMP + Diphosphate + L-Arginyl-tRNA(Arg) (R03646, EC 6.1.1.19). Catalysed by arginyl-tRNA synthetase: argS (NP165_08770).
* L-Asparagine => L-Asparaginyl-tRNA(Asn). ATP + L-Asparagine + tRNA(Asn) <=> AMP + Diphosphate + L-Asparaginyl-tRNA(Asn) (R03648, EC 6.1.1.22). Catalysed by asparaginyl-tRNA synthetase: asnS (NP165_05660).
* L-Cysteine => L-Cysteinyl-tRNA(Cys). ATP + L-Cysteine + tRNA(Cys) <=> AMP + Diphosphate + L-Cysteinyl-tRNA(Cys) (R03650, EC 6.1.1.16). Catalysed by cysteinyl-tRNA synthetase: cysS (NP165_08475).
* L-Glutamine => Glutaminyl-tRNA. ATP + L-Glutamine + tRNA(Gln) <=> AMP + Diphosphate + Glutaminyl-tRNA (R03652, EC 6.1.1.18). Catalysed by glutaminyl-tRNA synthetase: glnS (NP165_09335).
* Glycine => Glycyl-tRNA(Gly). ATP + Glycine + tRNA(Gly) <=> AMP + Diphosphate + Glycyl-tRNA(Gly) (R03654, EC 6.1.1.14). Catalysed by glycyl-tRNA synthetase alpha chain: glyQ (NP165_00045); glycyl-tRNA synthetase beta chain: glyS (NP165_00040).
* L-Histidine => L-Histidyl-tRNA(His). ATP + L-Histidine + tRNA(His) <=> AMP + Diphosphate + L-Histidyl-tRNA(His) (R03655, EC 6.1.1.21). Catalysed by histidyl-tRNA synthetase: hisS (NP165_09750).
* L-Isoleucine => L-Isoleucyl-tRNA(Ile). ATP + L-Isoleucine + tRNA(Ile) <=> AMP + Diphosphate + L-Isoleucyl-tRNA(Ile) (R03656, EC 6.1.1.5). Catalysed by isoleucyl-tRNA synthetase: ileS (NP165_10525).
* L-Leucine => L-Leucyl-tRNA. ATP + L-Leucine + tRNA(Leu) <=> AMP + Diphosphate + L-Leucyl-tRNA (R03657, EC 6.1.1.4). Catalysed by leucyl-tRNA synthetase: leuS (NP165_03425).
* L-Lysine => L-Lysyl-tRNA. ATP + L-Lysine + tRNA(Lys) <=> AMP + Diphosphate + L-Lysyl-tRNA (R03658, EC 6.1.1.6). Catalysed by lysyl-tRNA synthetase, class II: lysS (NP165_10615).
* L-Methionine => L-Methionyl-tRNA. ATP + L-Methionine + tRNA(Met) <=> AMP + Diphosphate + L-Methionyl-tRNA (R03659, EC 6.1.1.10). Catalysed by methionyl-tRNA synthetase: metG (NP165_04095).
* L-Methionyl-tRNA + 10-Formyltetrahydrofolate <=> Tetrahydrofolate + N-Formylmethionyl-tRNA (R03940, EC 2.1.2.9). Catalysed by methionyl-tRNA formyltransferase: fmt (NP165_00195).
* L-Phenylalanine => L-Phenylalanyl-tRNA(Phe). ATP + L-Phenylalanine + tRNA(Phe) <=> AMP + Diphosphate + L-Phenylalanyl-tRNA(Phe) (R03660, EC 6.1.1.20). Catalysed by phenylalanyl-tRNA synthetase alpha chain: pheS (NP165_07525); phenylalanyl-tRNA synthetase beta chain: pheT (NP165_07520).
* L-Proline => L-Prolyl-tRNA(Pro). ATP + L-Proline + tRNA(Pro) <=> AMP + Diphosphate + L-Prolyl-tRNA(Pro) (R03661, EC 6.1.1.15). Catalysed by prolyl-tRNA synthetase: NP165_09500.
* L-Serine => L-Seryl-tRNA(Ser). ATP + L-Serine + tRNA(Ser) <=> AMP + Diphosphate + L-Seryl-tRNA(Ser) (R03662, EC 6.1.1.11). Catalysed by seryl-tRNA synthetase: serS (NP165_04510).
* L-Threonine => L-Threonyl-tRNA(Thr). ATP + L-Threonine + tRNA(Thr) <=> AMP + Diphosphate + L-Threonyl-tRNA(Thr) (R03663, EC 6.1.1.3). Catalysed by threonyl-tRNA synthetase: thrS (NP165_17705).
* L-Tryptophan => L-Tryptophanyl-tRNA(Trp). ATP + L-Tryptophan + tRNA(Trp) <=> AMP + Diphosphate + L-Tryptophanyl-tRNA(Trp) (R03664, EC 6.1.1.2). Catalysed by tryptophanyl-tRNA synthetase: trpS (NP165_01120), trpS (NP165_14510).
* L-Valine => L-Valyl-tRNA(Val). ATP + L-Valine + tRNA(Val) <=> AMP + Diphosphate + L-Valyl-tRNA(Val) (R03665, EC 6.1.1.9). Catalysed by valyl-tRNA synthetase: NP165_01930.
* L-Aspartate => L-Aspartyl-tRNA(Asp). tRNA(Asp) + L-Aspartate + ATP <=> L-Aspartyl-tRNA(Asp) + Diphosphate + AMP (R05577, EC 6.1.1.12). Catalysed by aspartyl-tRNA synthetase: aspS (NP165_08330).
* L-Glutamate => L-Glutamyl-tRNA(Glu). tRNA(Glu) + L-Glutamate + ATP <=> L-Glutamyl-tRNA(Glu) + Diphosphate + AMP (R05578, EC 6.1.1.17). Catalysed by glutamyl-tRNA synthetase: gltX (NP165_03610).
* L-Serine => L-Seryl-tRNA(Sec). ATP + L-Serine + tRNA(Sec) <=> AMP + Diphosphate + L-Seryl-tRNA(Sec) (R08218, EC 6.1.1.11). Catalysed by seryl-tRNA synthetase: serS.

Other genes on the map
* NP165_00790: tRNA-Ala [K14218]
* NP165_00820: tRNA-Ala [K14218]
* NP165_10390: tRNA-Ala [K14218]
* NP165_11745: tRNA-Ala [K14218]
* NP165_11765: tRNA-Ala [K14218]
* NP165_13065: tRNA-Ala [K14218]
* NP165_02000: tRNA-Arg [K14219]
* NP165_02010: tRNA-Arg [K14219]
* NP165_02015: tRNA-Arg [K14219]
* NP165_02020: tRNA-Arg [K14219]
* NP165_02025: tRNA-Arg [K14219]
* NP165_02030: tRNA-Arg [K14219]
* NP165_03625: tRNA-Arg [K14219]
* NP165_04265: tRNA-Arg [K14219]
* NP165_12805: tRNA-Arg [K14219]
* NP165_04025: tRNA-Asn [K14220]
* NP165_11545: tRNA-Asn [K14220]
* NP165_11560: tRNA-Asn [K14220]
* NP165_11570: tRNA-Asn [K14220]
* NP165_00470: tRNA-Asp [K14221]
* NP165_00840: tRNA-Asp [K14221]
* NP165_02170: tRNA-Asp [K14221]
* NP165_10375: tRNA-Asp [K14221]
* NP165_11725: tRNA-Asp [K14221]
* NP165_13050: tRNA-Asp [K14221]
* NP165_07575: tRNA-Cys [K14222]
* NP165_19225: tRNA-Cys [K14222]
* NP165_19235: tRNA-Cys [K14222]
* NP165_19270: tRNA-Cys [K14222]
* NP165_03750: tRNA-Gln [K14223]
* NP165_03760: tRNA-Gln [K14223]
* NP165_03785: tRNA-Gln [K14223]
* NP165_03795: tRNA-Gln [K14223]
* NP165_03805: tRNA-Gln [K14223]
* NP165_03825: tRNA-Gln [K14223]
* NP165_00265: tRNA-Glu [K14224]
* NP165_00810: tRNA-Glu [K14224]
* NP165_02145: tRNA-Glu [K14224]
* NP165_11740: tRNA-Glu [K14224]
* NP165_13100: tRNA-Glu [K14224]
* NP165_01220: tRNA-Gly [K14225]
* NP165_01340: tRNA-Gly [K14225]
* NP165_01350: tRNA-Gly [K14225]
* NP165_01360: tRNA-Gly [K14225]
* NP165_01400: tRNA-Gly [K14225]
* NP165_01405: tRNA-Gly [K14225]
* NP165_01410: tRNA-Gly [K14225]
* NP165_07560: tRNA-Gly [K14225]
* NP165_07570: tRNA-Gly [K14225]
* NP165_13975: tRNA-Gly [K14225]
* NP165_12790: tRNA-His [K14226]
* NP165_12800: tRNA-His [K14226]
* NP165_00785: tRNA-Ile [K14227]
* NP165_10395: tRNA-Ile [K14227]
* NP165_11770: tRNA-Ile [K14227]
* NP165_13070: tRNA-Ile [K14227]
* NP165_02090: tRNA-Leu [K14228]
* NP165_02600: tRNA-Leu [K14228]
* NP165_03735: tRNA-Leu [K14228]
* NP165_03745: tRNA-Leu [K14228]
* NP165_03755: tRNA-Leu [K14228]
* NP165_03765: tRNA-Leu [K14228]
* NP165_03770: tRNA-Leu [K14228]
* NP165_03780: tRNA-Leu [K14228]
* NP165_03790: tRNA-Leu [K14228]
* NP165_03800: tRNA-Leu [K14228]
* NP165_03810: tRNA-Leu [K14228]
* NP165_03815: tRNA-Leu [K14228]
* NP165_03830: tRNA-Leu [K14228]
* NP165_07565: tRNA-Leu [K14228]
* NP165_19230: tRNA-Leu [K14228]
* NP165_19265: tRNA-Leu [K14228]
* NP165_00270: tRNA-Lys [K14229]
* NP165_00815: tRNA-Lys [K14229]
* NP165_13095: tRNA-Lys [K14229]
* NP165_01345: tRNA-Met [K14230]
* NP165_01355: tRNA-Met [K14230]
* NP165_01365: tRNA-Met [K14230]
* NP165_01375: tRNA-Met [K14230]
* NP165_01385: tRNA-Met [K14230]
* NP165_01395: tRNA-Met [K14230]
* NP165_02605: tRNA-Met [K14230]
* NP165_03740: tRNA-Met [K14230]
* NP165_03775: tRNA-Met [K14230]
* NP165_03820: tRNA-Met [K14230]
* NP165_03835: tRNA-Met [K14230]
* NP165_11140: tRNA-Ile [K14230]
* NP165_11530: tRNA-Phe [K14231]
* NP165_11540: tRNA-Phe [K14231]
* NP165_11550: tRNA-Phe [K14231]
* NP165_04175: tRNA-Pro [K14232]
* NP165_09380: tRNA-Pro [K14232]
* NP165_12785: tRNA-Pro [K14232]
* NP165_12795: tRNA-Pro [K14232]
* NP165_00290: tRNA-Ser [K14233]
* NP165_01995: tRNA-Ser [K14233]
* NP165_02005: tRNA-Ser [K14233]
* NP165_04170: tRNA-Ser [K14233]
* NP165_08165: tRNA-Ser [K14233]
* NP165_15585: tRNA-Ser [K14233]
* NP165_01210: tRNA-Thr [K14234]
* NP165_01225: tRNA-Thr [K14234]
* NP165_02160: tRNA-Thr [K14234]
* NP165_11535: tRNA-Thr [K14234]
* NP165_11555: tRNA-Thr [K14234]
* NP165_11565: tRNA-Thr [K14234]
* NP165_10370: tRNA-Trp [K14235]
* NP165_13045: tRNA-Trp [K14235]
* NP165_01215: tRNA-Tyr [K14236]
* NP165_03325: tRNA-Tyr [K14236]
* NP165_03330: tRNA-Tyr [K14236]
* NP165_03335: tRNA-Tyr [K14236]
* NP165_03340: tRNA-Tyr [K14236]
* NP165_00275: tRNA-Val [K14237]
* NP165_00825: tRNA-Val [K14237]
* NP165_06240: tRNA-Val [K14237]
* NP165_06245: tRNA-Val [K14237]
* NP165_13090: tRNA-Val [K14237]
